Organism: Aeropyrum camini SY1 = JCM 12091. Proteins placed by automatic annotation (unreviewed entries).

Sub-pathway: L-seryl-tRNA(Sec) from L-serine and tRNA(Sec)
Step 1 of 1: serine--tRNA ligase (EC 6.1.1.11). Genes: serS (ACAM_1240, U3THA5)
  tRNA(Sec) + L-serine + ATP = L-seryl-tRNA(Sec) + AMP + diphosphate + H(+) [RHEA:42580]
  tRNA(Ser) + L-serine + ATP = L-seryl-tRNA(Ser) + AMP + diphosphate + H(+) [RHEA:12292]

Pathway: selenocysteinyl-tRNA(Sec) biosynthesis (aminoacyl-trna biosynthesis) in Aeropyrum camini SY1 = JCM 12091.
